Aromatic amino acid biosynthesis in Eubacterium eligens ATCC 27750

Genome GCF_000146185.1 (Clostridia); 17 of 23 orthologous groups present.

- AroG1, 3-deoxy-D-arabino-heptulosonate 7-phosphate (DAHP) synthase (COG0722; EC 2.5.1.54): EUBELI_RS05395 (WP_012739349.1, 342 aa)
  D-erythrose 4-phosphate + phosphoenolpyruvate + H2O = 7-phospho-2-dehydro-3-deoxy-D-arabino-heptonate + phosphate
- AroB, 3-dehydroquinate synthetase (COG0337; EC 4.2.3.4): EUBELI_RS05575 (WP_041688112.1, 361 aa)
  7-phospho-2-dehydro-3-deoxy-D-arabino-heptonate = 3-dehydroquinate + phosphate
- AroQ, 3-dehydroquinate dehydratase (COG0757; EC 4.2.1.10): EUBELI_RS06430 (WP_012739556.1, 147 aa)
  3-dehydroquinate = 3-dehydroshikimate + H2O
- AroE, Shikimate 5-dehydrogenase (COG0169; EC 1.1.1.25): EUBELI_RS06440 (WP_012739558.1, 290 aa)
  shikimate + NADP(+) = 3-dehydroshikimate + NADPH + H(+)
- AroK, Shikimate kinase (COG0703; EC 2.7.1.71): EUBELI_RS02425 (WP_041687946.1, 170 aa), EUBELI_RS06435 (WP_012739557.1, 177 aa)
  shikimate + ATP = 3-phosphoshikimate + ADP + H(+)
- AroA, 5-enolpyruvylshikimate-3-phosphate synthase (COG0128; EC 2.5.1.19): EUBELI_RS01735 (WP_012738630.1, 431 aa)
  3-phosphoshikimate + phosphoenolpyruvate = 5-O-(1-carboxyvinyl)-3-phosphoshikimate + phosphate
- AroC, Chorismate synthase (COG0082; EC 4.2.3.5): EUBELI_RS03630 (WP_012739002.1, 366 aa)
  5-O-(1-carboxyvinyl)-3-phosphoshikimate = chorismate + phosphate
- PheA, Chorismate mutase (COG1605; EC 5.4.99.5): EUBELI_RS12325 (WP_012740699.1, 380 aa)
  chorismate = prephenate
- PheA2, Prephenate dehydratase (COG0077; EC 4.2.1.51): EUBELI_RS12325 (WP_012740699.1, 380 aa)
  prephenate + H(+) = 3-phenylpyruvate + CO2 + H2O
- TyrA, Prephenate dehydrogenase (COG0287; EC 1.3.1.12): EUBELI_RS03255 (WP_012738929.1, 289 aa)
  prephenate + NAD(+) = 3-(4-hydroxyphenyl)pyruvate + CO2 + NADH
- TrpE, Anthranilate/para-aminobenzoate synthases component I (COG0147): EUBELI_RS06330 (WP_012739538.1, 472 aa)
- PabA, Anthranilate/para-aminobenzoate synthase component II (glutamine amidotransferase) (COG0512): EUBELI_RS06325 (WP_012739537.1, 189 aa)
- TrpD, Anthranilate phosphoribosyltransferase glycosyltransferase domain (COG0547; EC 2.4.2.18): EUBELI_RS06195 (WP_012739509.1, 335 aa)
  N-(5-phospho-beta-D-ribosyl)anthranilate + diphosphate = 5-phospho-alpha-D-ribose 1-diphosphate + anthranilate
- TrpF, Phosphoribosylanthranilate isomerase (COG0135; EC 5.3.1.24): EUBELI_RS06315 (WP_012739535.1, 217 aa)
  N-(5-phospho-beta-D-ribosyl)anthranilate = 1-(2-carboxyphenylamino)-1-deoxy-D-ribulose 5-phosphate
- TrpC, Indole-3-glycerol phosphate synthase (COG0134; EC 4.1.1.48): EUBELI_RS06320 (WP_012739536.1, 268 aa)
  1-(2-carboxyphenylamino)-1-deoxy-D-ribulose 5-phosphate + H(+) = (1S,2R)-1-C-(indol-3-yl)glycerol 3-phosphate + CO2 + H2O
- TrpA, Tryptophan synthase alpha chain (COG0159; EC 4.2.1.20): EUBELI_RS06305 (WP_012739533.1, 264 aa)
  (1S,2R)-1-C-(indol-3-yl)glycerol 3-phosphate + L-serine = D-glyceraldehyde 3-phosphate + L-tryptophan + H2O
- TrpB, Tryptophan synthase beta chain (COG0133; EC 4.2.1.20): EUBELI_RS06310 (WP_012739534.1, 395 aa)
  (1S,2R)-1-C-(indol-3-yl)glycerol 3-phosphate + L-serine = D-glyceraldehyde 3-phosphate + L-tryptophan + H2O
Not found in this genome: AroGA (COG2876), AroG2 (COG3200), AroD (COG0710), AroK2 (COG1685), AroH (COG4401), TrpB2 (COG1350)
